MapMan bin: DNA damage response > homologous recombination repair (HR) > DNA resection MRE11-RAD50-NBS1 (MRN) complex > component RAD50
Species: Schrenkiella parvula
Database: MapMan bin assignment (PLAZA 5.0)
Identifier: 14.3.3.2
Parent bin: DNA damage response > homologous recombination repair (HR) > DNA resection MRE11-RAD50-NBS1 (MRN) complex

Genes assigned to this bin (1):
- Sp4g14350
